Lipid A biosynthesis in Hoyosella subflava DQS3-9A1

Genome GCF_000214175.1 (Actinomycetota); 1 of 9 orthologous groups present.

- LpxP, Palmitoleoyl-ACP: Kdo2-lipid-IV acyltransferase (COG1560; EC 2.3.1.242): AS9A_RS08730 (WP_013806605.1, 308 aa)
Not found in this genome: LpxA (COG1043), LpxC (COG0774), LpxD (COG1044), LpxB (COG0763), LpxK (COG1663), KdsA (COG2877), KdsB (COG1212), KdtA (COG1519)
